A KEGG organism pathway
Organism: Ferroglobus placidus (Prokaryotes > Archaea > Methanobacteriota > Ferroglobus)
Genes are placed on KEGG's reference pathway by orthology. The organism may not use every step.

Reaction sequence 1:
1. Glycerone phosphate <=> D-Glyceraldehyde 3-phosphate. D-Glyceraldehyde 3-phosphate <=> Glycerone phosphate (R01015, EC 5.3.1.1). Catalysed by triosephosphate isomerase (TIM): Ferp_2128.
2. D-Glyceraldehyde 3-phosphate <=> 3-Phospho-D-glyceroyl phosphate. D-Glyceraldehyde 3-phosphate + Orthophosphate + NAD+ <=> 3-Phospho-D-glyceroyl phosphate + NADH + H+ (R01061, EC 1.2.1.59). Catalysed by glyceraldehyde-3-phosphate dehydrogenase (NAD(P)+) (phosphorylating): Ferp_1302. Alternatively: D-Glyceraldehyde 3-phosphate + Orthophosphate + NADP+ <=> 3-Phospho-D-glyceroyl phosphate + NADPH + H+ (R01063, EC 1.2.1.59). Catalysed by glyceraldehyde-3-phosphate dehydrogenase (NAD(P)+) (phosphorylating): Ferp_1302.
3. 3-Phospho-D-glyceroyl phosphate <=> 3-Phospho-D-glycerate. ATP + 3-Phospho-D-glycerate <=> ADP + 3-Phospho-D-glyceroyl phosphate (R01512, EC 2.7.2.3). Catalysed by phosphoglycerate kinase: Ferp_1126.
4. 3-Phospho-D-glycerate <=> 2-Phospho-D-glycerate. 2-Phospho-D-glycerate <=> 3-Phospho-D-glycerate (R01518, EC 5.4.2.12). Catalysed by 2,3-bisphosphoglycerate-independent phosphoglycerate mutase: Ferp_0171, Ferp_2010.
5. 2-Phospho-D-glycerate <=> Phosphoenolpyruvate. 2-Phospho-D-glycerate <=> Phosphoenolpyruvate + H2O (R00658, EC 4.2.1.11). Catalysed by enolase 1/2/3: Ferp_1960.
6. Phosphoenolpyruvate => Pyruvate. ATP + Pyruvate <=> ADP + Phosphoenolpyruvate (R00200, EC 2.7.1.40). Catalysed by pyruvate kinase: Ferp_0744.

Reaction sequence 2 (genes listed for only part of it):
1. alpha-D-Glucose => alpha-D-Glucose 6-phosphate. Reaction R01786 or R02189 or R09085. No gene is listed for this step.
2. alpha-D-Glucose 6-phosphate <=> D-Fructose 6-phosphate (R13199, EC 5.3.1.9). Catalysed by glucose-6-phosphate isomerase, archaeal: Ferp_0726.
3. D-Fructose 6-phosphate => D-Fructose 1,6-bisphosphate. Reaction R00756 or R05805. No gene is listed for this step.
4. D-Fructose 1,6-bisphosphate <=> Glycerone phosphate + D-Glyceraldehyde 3-phosphate (R01068, EC 4.1.2.13). Catalysed by fructose 1,6-bisphosphate aldolase/phosphatase: Ferp_1532; fructose-bisphosphate aldolase, class I: Ferp_2248; fructose-bisphosphate aldolase / 2-amino-3,7-dideoxy-D-threo-hept-6-ulosonate synthase: Ferp_0600.
5. Glycerone phosphate <=> D-Glyceraldehyde 3-phosphate. Reaction R01015 (Ferp_2128), as in step 1 of reaction sequence 1.
6. D-Glyceraldehyde 3-phosphate <=> 3-Phospho-D-glyceroyl phosphate. Reaction R01061 (Ferp_1302), as in step 2 of reaction sequence 1. Alternatively: Reaction R01063 (Ferp_1302), as in step 2 of reaction sequence 1.
7. 3-Phospho-D-glyceroyl phosphate <=> 3-Phospho-D-glycerate. Reaction R01512 (Ferp_1126), as in step 3 of reaction sequence 1.
8. 3-Phospho-D-glycerate <=> 2-Phospho-D-glycerate. Reaction R01518 (Ferp_0171, Ferp_2010), as in step 4 of reaction sequence 1.
9. 2-Phospho-D-glycerate <=> Phosphoenolpyruvate. Reaction R00658 (Ferp_1960), as in step 5 of reaction sequence 1.
10. Phosphoenolpyruvate => Pyruvate. Reaction R00200 (Ferp_0744), as in step 6 of reaction sequence 1.

Further reactions:
  D-Fructose 1,6-bisphosphate => D-Fructose 6-phosphate. D-Fructose 1,6-bisphosphate + H2O <=> D-Fructose 6-phosphate + Orthophosphate (R00762, EC 3.1.3.11). Catalysed by fructose 1,6-bisphosphate aldolase/phosphatase: Ferp_1532.
  Pyruvate <=> Acetyl-CoA. 2 Reduced ferredoxin + Acetyl-CoA + CO2 + 2 H+ <=> 2 Oxidized ferredoxin + Pyruvate + CoA (R01196, EC 1.2.7.1, 1.2.7.11). Catalysed by pyruvate ferredoxin oxidoreductase alpha subunit: Ferp_0894, Ferp_1824; pyruvate ferredoxin oxidoreductase beta subunit: Ferp_0895, Ferp_1823; pyruvate ferredoxin oxidoreductase delta subunit: Ferp_0893, Ferp_1825; pyruvate ferredoxin oxidoreductase gamma subunit: Ferp_0892, Ferp_1826; 2-oxoglutarate/2-oxoacid ferredoxin oxidoreductase subunit alpha: Ferp_1299; 2-oxoglutarate/2-oxoacid ferredoxin oxidoreductase subunit beta: Ferp_1300.
  alpha-D-Glucose 6-phosphate <=> beta-D-Glucose 6-phosphate (R02739, EC 5.3.1.9). Catalysed by glucose-6-phosphate isomerase, archaeal: Ferp_0726.
  alpha-D-Glucose 6-phosphate <=> beta-D-Fructose 6-phosphate (R02740, EC 5.3.1.9). Catalysed by glucose-6-phosphate isomerase, archaeal: Ferp_0726.
  Pyruvate <=> Phosphoenolpyruvate. ATP + Pyruvate + H2O <=> AMP + Phosphoenolpyruvate + Orthophosphate (R00199, EC 2.7.9.2). Catalysed by pyruvate, water dikinase: Ferp_0085, Ferp_0086, Ferp_2110.
  Acetyl-CoA => Acetate. ATP + Acetate + CoA <=> ADP + Acetyl-CoA + Orthophosphate (R00229, EC 6.2.1.13). Catalysed by acetate---CoA ligase (ADP-forming) subunit alpha: Ferp_0288, Ferp_1490; acetate---CoA ligase (ADP-forming) subunit beta: Ferp_0287, Ferp_1489.
  Acetate => Acetyl-CoA. ATP + Acetate + CoA <=> AMP + Diphosphate + Acetyl-CoA (R00235, EC 6.2.1.1). Catalysed by acetyl-CoA synthetase: Ferp_0788.
  D-Glucose 1-phosphate <=> alpha-D-Glucose 6-phosphate (R00959, EC 5.4.2.2). Catalysed by phosphomannomutase / phosphoglucomutase: Ferp_0104.

Compounds on the reference map, across all species:
Pyruvate; Acetyl-CoA; D-Glucose; Acetate; Oxaloacetate; Thiamin diphosphate; Phosphoenolpyruvate; Acetaldehyde; D-Fructose 6-phosphate; D-Glucose 1-phosphate; Glycerone phosphate; D-Glyceraldehyde 3-phosphate; (S)-Lactate; 3-Phospho-D-glycerate; beta-D-Glucose; 3-Phospho-D-glyceroyl phosphate; alpha-D-Glucose; D-Fructose 1,6-bisphosphate; Ethanol; 2-Phospho-D-glycerate; alpha-D-Glucose 6-phosphate; 2,3-Bisphospho-D-glycerate; beta-D-Glucose 6-phosphate; Salicin; 2-(alpha-Hydroxyethyl)thiamine diphosphate; Arbutin; Arbutin 6-phosphate; Salicin 6-phosphate; Enzyme N6-(lipoyl)lysine; Enzyme N6-(dihydrolipoyl)lysine; [Dihydrolipoyllysine-residue acetyltransferase] S-acetyldihydrolipoyllysine

This pathway is Glycolysis / Gluconeogenesis - Ferroglobus placidus.
KEGG pathway fpl00010
Class: Metabolism > Carbohydrate metabolism

Glycolysis is the process of converting glucose into pyruvate and generating small amounts of ATP (energy) and NADH (reducing power). It is a central pathway that produces important precursor metabolites: six-carbon compounds of glucose-6P and fructose-6P and three-carbon compounds of glycerone-P, glyceraldehyde-3P, glycerate-3P, phosphoenolpyruvate, and pyruvate. Acetyl-CoA, another important precursor metabolite, is produced by oxidative decarboxylation of pyruvate. When the enzyme genes of this pathway are examined in completely sequenced genomes, the reaction steps of three-carbon compounds from glycerone-P to pyruvate form a conserved core module, which is found in almost all organisms and which sometimes contains operon structures in bacterial genomes. Gluconeogenesis is a synthesis pathway of glucose from noncarbohydrate precursors. It is essentially a reversal of glycolysis with minor variations of alternative paths.

Modules complete in this genome:
  Glycolysis, core module involving three-carbon compounds (M00002)
  Pyruvate oxidation, pyruvate => acetyl-CoA (M00307)

Related pathways:
  Citrate cycle (TCA cycle); Pentose phosphate pathway; Starch and sucrose metabolism; Pyruvate metabolism; Propanoate metabolism; Carbon fixation by Calvin cycle
